Pyruvate oxidation in Temperatibacter marinus NBRC 110045

Genome GCF_031598375.1 (Alphaproteobacteria); 6 of 10 orthologous groups present.

- AcoB, Pyruvate/2-oxoglutarate/acetoin dehydrogenase complex, dehydrogenase (E1) component, beta subunit (COG0022; EC 1.2.4.1): QGN29_RS05250 (WP_310799634.1, 324 aa), QGN29_RS12325 (WP_310798171.1, 459 aa)
- AceF, Pyruvate/2-oxoglutarate dehydrogenase complex, dihydrolipoamide acyltransferase (E2) component (COG0508; EC 2.3.1.12): QGN29_RS08730 (WP_310797471.1, 413 aa), QGN29_RS12320 (WP_310798170.1, 435 aa), QGN29_RS12325 (WP_310798171.1, 459 aa)
- PorA, Pyruvate:ferredoxin oxidoreductase or related 2-oxoacid:ferredoxin oxidoreductase, alpha subunit (COG0674; EC 1.2.7.1): QGN29_RS01145 (WP_310797700.1, 617 aa)
- PorB, Pyruvate:ferredoxin oxidoreductase or related 2-oxoacid:ferredoxin oxidoreductase, beta subunit (COG1013; EC 1.2.7.1): QGN29_RS01140 (WP_310797701.1, 339 aa)
- PorG, Pyruvate:ferredoxin oxidoreductase or related 2-oxoacid:ferredoxin oxidoreductase, gamma subunit (COG1014; EC 1.2.7.1): QGN29_RS01145 (WP_310797700.1, 617 aa), QGN29_RS03505 (WP_310799289.1, 1151 aa), QGN29_RS10995 (WP_310797909.1, 1162 aa)
- AcoA, TPP-dependent pyruvate or acetoin dehydrogenase subunit alpha (COG1071; EC 1.2.4.1): QGN29_RS05245 (WP_310800021.1, 300 aa), QGN29_RS12330 (WP_310798172.1, 344 aa)
Not found in this genome: PorD (COG1144), PflD (COG1882), AceE (COG2609), PDC1 (COG3961)
